Organism: Vigna angularis
Source: PlantRegMap
Method: promoter scan with the factor's binding motif, no further support

Genes with the motif in their promoter (998):
Vang03g01840, Vang03g00560, Vang01g04480, Vang04g04890, Vang04g15600, Vang0065s00120, Vang06g23080, Vang06g06880, Vang0603s00070, Vang0351s00080, Vang0090s00270, Vang07g07120, Vang01g17270, Vang01g18410, Vang04g15100, Vang0022ss00270, Vang04g16270, Vang11g05260, Vang0016ss00360, Vang0010ss02550, Vang02g08720, Vang10g03320, Vang08g02900, Vang0367s00050, Vang0022ss00960,
Vang0727s00040, Vang08g05230, Vang0041ss00020, Vang01g10760, Vang10g00430, Vang0859s00010, Vang02g08820, Vang02g03410, Vang0378s00040, Vang08g02490, Vang11g13030, Vang06g08580, Vang2268s00010, Vang09g06760, Vang06g08150, Vang11g18460, Vang08g00590, Vang04g10180, Vang01g16400, Vang0013ss00810, Vang0058ss00590, Vang05g07110, Vang0994s00040, Vang06g07430, Vang0175s00030,
Vang01g12030, Vang0351s00070, Vang0016ss00420, Vang08g02420, Vang10g00230, Vang0255s00010, Vang06g08210, Vang0022ss02010, Vang01g00850, Vang01g00100, Vang0109s00300, Vang11g09670, Vang06g25580, Vang01g07440, Vang05g02770, Vang0200s00270, Vang1055s00020, Vang09g00580, Vang0039ss00770, Vang11g15070, Vang0346s00080, Vang06g04200, Vang0026ss00340, Vang10g04540, Vang0636s00120,
Vang01g08450, Vang0692s00010, Vang01g13840, Vang02g04070, Vang0159s00410, Vang01g01860, Vang0071ss01100, Vang04g10570, Vang02g03960, Vang0010ss01190, Vang0155s00280, Vang04g12450, Vang06g25090, Vang03g10370, Vang09g05230, Vang11g01320, Vang01g16230, Vang0076s00330, Vang1023s00010, Vang01g09790, Vang06g19910, Vang09g00230, Vang0326s00030, Vang04g07500, Vang06g23780,
Vang0629s00010, Vang06g04810, Vang0182s00490, Vang09g00470, Vang02g06140, Vang04g12900, Vang03g07790, Vang0002ss01480, Vang0002ss00160, Vang07g02810, Vang03g02580, Vang06g19690, Vang04g12380, Vang06g01250, Vang0010ss02380, Vang0002ss01370, Vang03g17730, Vang11g13060, Vang03g13780, Vang04g05170, Vang0268s00390, Vang06g24360, Vang0156s00560, Vang11g02610, Vang11g15670,
Vang02g08740, Vang0643s00010, Vang0002ss01590, Vang0065ss00310, Vang10g04390, Vang05g04980, Vang04g17380, Vang01g17680, Vang08g03610, Vang05g01270, Vang0987s00010, Vang0652s00010, Vang03g11170, Vang09g06170, Vang01g07860, Vang0041ss00280, Vang09g00960, Vang01g03250, Vang06g23400, Vang05g06980, Vang0071ss00250, Vang03g05360, Vang06g10050, Vang0543s00080, Vang0022ss01800,
Vang03g14100, Vang06g23800, Vang0121s00590, Vang03g14300, Vang0110s00120, Vang01g04560, Vang06g06490, Vang02g07730, Vang0537s00150, Vang08g00950, Vang04g08130, Vang0082s00310, Vang0229s00080, Vang07g00060, Vang03g14400, Vang01g14630, Vang01g17550, Vang01g17010, Vang0022ss04860, Vang03g06120, Vang02g09710, Vang05g07670, Vang0441s00110, Vang03g04140, Vang0262s00130,
Vang03g01810, Vang06g08640, Vang07g05760, Vang0033ss01820, Vang0021ss01850, Vang06g02170, Vang0109s00620, Vang0260s00230, Vang07g03110, Vang11g08380, Vang0182s00190, Vang0064ss00450, Vang0121s00570, Vang11g01330, Vang0987s00050, Vang0053ss00120, Vang09g04960, Vang01g04380, Vang06g14400, Vang0002ss01460, Vang01g17330, Vang0869s00040, Vang10g01850, Vang02g05270, Vang06g19040,
Vang03g09360, Vang3003s00010, Vang05g02760, Vang07g02560, Vang0250s00160, Vang10g01730, Vang0057s00400, Vang1181s00010, Vang09g05710, Vang0002ss01540, Vang08g03930, Vang02g07300, Vang0404s00130, Vang03g06780, Vang03g10680, Vang0196s00190, Vang0419s00010, Vang04g02480, Vang09g05360, Vang05g09080, Vang0203s00210, Vang0143s00140, Vang0392s00020, Vang05g08050, Vang0932s00010,
Vang03g03520, Vang04g00500, Vang06g05930, Vang09g02680, Vang03g09610, Vang04g15510, Vang0595s00060, Vang04g13630, Vang0057ss00840, Vang05g07180, Vang0002ss00700, Vang03g16320, Vang05g05760, Vang0300s00090, Vang06g16380, Vang09g05480, Vang02g10180, Vang0450s00040, Vang0005s01810, Vang0032ss00750, Vang08g00360, Vang0041s00490, Vang01g18960, Vang01g07450, Vang0029ss00510,
Vang01g05650, Vang01g14860, Vang10g03340, Vang06g20050, Vang0112s00310, Vang04g08540, Vang04g16720, Vang02g05400, Vang09g02590, Vang0026ss00500, Vang11g14110, Vang0029ss00550, Vang0337s00060, Vang0214s00040, Vang05g08800, Vang0004ss00930, Vang06g25120, Vang0387s00010, Vang01g11520, Vang03g05020, Vang04g08290, Vang0032ss02390, Vang06g16840, Vang11g03110, Vang04g00110,
Vang09g02910, Vang03g00970, Vang04g09390, Vang0184s00310, Vang0016ss00090, Vang06g12110, Vang01g04310, Vang03g09670, Vang0087s00180, Vang08g05900, Vang0022ss00040, Vang11g03200, Vang01g10810, Vang05g05950, Vang07g06100, Vang06g08660, Vang0057ss01160, Vang04g00980, Vang10g06630, Vang05g07410, Vang09g03250, Vang09g04950, Vang0021ss01740, Vang1841s00010, Vang0570s00110,
Vang11g18680, Vang0126s00110, Vang02g12900, Vang0022ss00870, Vang04g05560, Vang11g05660, Vang10g01770, Vang0022ss00600, Vang11g09200, Vang06g13990, Vang0196s00030, Vang03g02040, Vang04g02940, Vang0082s00570, Vang0029ss00050, Vang0890s00010, Vang0021ss00970, Vang0291s00070, Vang02g13090, Vang11g06150, Vang06g15610, Vang0026ss00120, Vang02g11130, Vang02g01420, Vang04g13430,
Vang0534s00040, Vang06g18180, Vang01g13940, Vang0110s00380, Vang11g00970, Vang08g06560, Vang04g11710, Vang0309s00040, Vang0022ss01460, Vang11g04240, Vang03g06850, Vang04g08400, Vang11g14080, Vang0394s00060, Vang0103s00030, Vang03g07000, Vang0002ss01580, Vang0367s00010, Vang07g01400, Vang11g05090, Vang07g07680, Vang02g06660, Vang0041s00360, Vang04g01110, Vang01g04650,
Vang06g05600, Vang0173s00120, Vang0372s00160, Vang03g15060, Vang0159s00100, Vang04g10440, Vang01g10290, Vang02g03920, Vang02g09040, Vang0084s00010, Vang07g00680, Vang0155s00110, Vang0039ss00160, Vang0039ss00560, Vang0669s00050, Vang05g07580, Vang01g04660, Vang04g07470, Vang05g00280, Vang0030ss00210, Vang0623s00090, Vang02g14150, Vang0005s00920, Vang02g00680, Vang0408s00110,
Vang0380s00170, Vang0300s00260, Vang0156s00090, Vang07g05570, Vang0062ss00300, Vang0395s00010, Vang06g02330, Vang0010ss01960, Vang08g02230, Vang01g12930, Vang03g17760, Vang0057ss00940, Vang06g25070, Vang0063ss00570, Vang02g03510, Vang07g01960, Vang0114s00280, Vang07g07300, Vang09g07960, Vang08g02190, Vang0672s00010, Vang01g05010, Vang0221s00310, Vang11g02250, Vang09g03060,
Vang0205s00260, Vang0021ss00690, Vang01g06940, Vang11g15680, Vang06g01860, Vang06g01220, Vang0071ss00520, Vang0057ss00730, Vang07g06220, Vang11g09530, Vang0693s00040, Vang0029ss00290, Vang11g18350, Vang0471s00080, Vang04g16990, Vang06g14670, Vang04g13290, Vang01g09480, Vang05g07000, Vang07g01140, Vang10g01490, Vang03g06700, Vang11g01090, Vang08g06370, Vang01g03090,
Vang03g06040, Vang04g15560, Vang11g09130, Vang04g03130, Vang10g02950, Vang0229s00120, Vang04g17330, Vang06g09180, Vang0164s00270, Vang05g00360, Vang0071ss00380, Vang0017s00620, Vang06g06730, Vang0103s00380, Vang0438s00010, Vang06g18640, Vang0110s00480, Vang04g02930, Vang0614s00040, Vang0374s00130, Vang11g12090, Vang0905s00020, Vang03g11160, Vang0051s00220, Vang02g01510,
Vang0374s00030, Vang07g07690, Vang0070s00030, Vang0112s00350, Vang06g20280, Vang0030ss00280, Vang11g13080, Vang04g00160, Vang05g05860, Vang1800s00010, Vang04g03310, Vang11g03960, Vang11g00330, Vang04g13170, Vang0145s00700, Vang0002ss01150, Vang02g04970, Vang06g11400, Vang0065s00570, Vang0022ss01830, Vang11g14220, Vang01g08910, Vang09g00040, Vang0011ss00270, Vang04g17810,
Vang0026ss00680, Vang0869s00030, Vang11g17260, Vang06g10350, Vang09g03220, Vang11g10280, Vang0229s00050, Vang0615s00010, Vang05g01100, Vang0021ss02150, Vang11g08150, Vang11g05930, Vang03g07220, Vang01g06080, Vang04g07910, Vang0103s00210, Vang0471s00220, Vang10g00300, Vang03g15940, Vang09g02120, Vang0057ss00710, Vang0291s00120, Vang06g23920, Vang0010ss00420, Vang0013ss00590,
Vang11g14290, Vang0184s00410, Vang04g08930, Vang02g10660, Vang05g09460, Vang01g16190, Vang0021ss01030, Vang05g07020, Vang09g06180, Vang01g06630, Vang07g01680, Vang04g12790, Vang11g09440, Vang0069ss02240, Vang11g09190, Vang0109s00240, Vang0447s00060, Vang0176s00020, Vang0333s00160, Vang06g07480, Vang0103s00090, Vang0148s00080, Vang0026ss00720, Vang0757s00010, Vang06g20310,
Vang0304s00060, Vang04g06860, Vang0090s00490, Vang0090s00480, Vang02g04780, Vang06g04920, Vang01g19170, Vang0564s00020, Vang11g02970, Vang02g10530, Vang0691s00010, Vang0203s00010, Vang01g01250, Vang05g04320, Vang05g00320, Vang0004ss00720, Vang06g08820, Vang04g04100, Vang09g07430, Vang11g00740, Vang0198s00090, Vang06g16040, Vang0010ss00940, Vang0476s00060, Vang0032ss02070,
Vang0045ss01550, Vang04g17930, Vang04g12420, Vang01g07570, Vang09g08750, Vang09g08050, Vang0710s00010, Vang07g03510, Vang0184s00200, Vang0309s00120, Vang02g11750, Vang01g15240, Vang11g13520, Vang11g09090, Vang0064ss00510, Vang0497s00090, Vang0268s00430, Vang11g11530, Vang02g04220, Vang11g10140, Vang0005s00640, Vang10g01090, Vang05g10490, Vang06g16180, Vang11g07030,
Vang06g03670, Vang0057ss01150, Vang08g04800, Vang11g14170, Vang06g18360, Vang0062ss00520, Vang11g13870, Vang0005s01170, Vang10g01820, Vang08g01580, Vang06g07650, Vang0984s00020, Vang01g19360, Vang0022ss04140, Vang06g08930, Vang09g00380, Vang01g07110, Vang0205s00140, Vang0182s00730, Vang03g07140, Vang08g04410, Vang07g02180, Vang0577s00090, Vang0022ss01910, Vang0319s00120,
Vang09g04360, Vang0993s00030, Vang0027ss00290, Vang01g02010, Vang03g04210, Vang04g00770, Vang0204s00120, Vang04g13720, Vang08g02100, Vang0332s00010, Vang09g05310, Vang10g06810, Vang04g13890, Vang0126s00300, Vang11g00430, Vang04g06880, Vang08g03790, Vang0335s00120, Vang05g00070, Vang0039ss01650, Vang03g00270, Vang0069ss01060, Vang04g17060, Vang02g05100, Vang0175s00130,
Vang06g19990, Vang09g06810, Vang02g05130, Vang11g08580, Vang0032ss00780, Vang0038s00280, Vang0263s00170, Vang03g14230, Vang0595s00010, Vang10g06230, Vang10g05850, Vang1041s00020, Vang02g04440, Vang03g08180, Vang06g13880, Vang03g14560, Vang02g15260, Vang1035s00020, Vang06g14860, Vang11g12400, Vang0832s00010, Vang04g12510, Vang09g05650, Vang04g05100, Vang06g05620,
Vang0016ss00120, Vang0021ss00540, Vang06g07610, Vang0404s00140, Vang03g07960, Vang11g04140, Vang09g00520, Vang07g06230, Vang01g14570, Vang05g07200, Vang0520s00010, Vang11g01460, Vang0103s00350, Vang08g00110, Vang0351s00170, Vang07g02390, Vang0570s00100, Vang08g01360, Vang07g01800, Vang0635s00040, Vang0444s00020, Vang05g04850, Vang04g05600, Vang05g03900, Vang08g00740,
Vang05g07460, Vang04g09410, Vang09g07570, Vang01g02680, Vang03g00490, Vang0022ss00580, Vang11g11200, Vang0022ss03390, Vang04g09330, Vang07g07070, Vang06g00170, Vang0021ss02400, Vang0005s01960, Vang0364s00010, Vang0126s00170, Vang01g05700, Vang09g02880, Vang02g08160, Vang0326s00090, Vang02g06240, Vang0447s00110, Vang02g11870, Vang06g00040, Vang0039ss00100, Vang04g14800,
Vang0112s00430, Vang03g17070, Vang01g15980, Vang02g05840, Vang09g03980, Vang03g15840, Vang11g13790, Vang11g15600, Vang02g07170, Vang04g11630, Vang0071ss00090, Vang01g05440, Vang0058ss00600, Vang11g18240, Vang06g24420, Vang05g09100, Vang01g18640, Vang11g15550, Vang06g15080, Vang04g17580, Vang02g06540, Vang0114s00410, Vang04g05530, Vang02g10330, Vang0203s00200,
Vang02g11760, Vang11g18310, Vang11g14310, Vang0039ss01510, Vang0149s00150, Vang04g03660, Vang03g15500, Vang04g11360, Vang05g08090, Vang0069ss01730, Vang0032ss00470, Vang0069ss00700, Vang0318s00010, Vang0039ss00510, Vang09g09120, Vang01g10750, Vang11g06700, Vang0961s00050, Vang0069ss01400, Vang0039ss00480, Vang0022ss01380, Vang07g08180, Vang03g16420, Vang06g08480, Vang04g11320,
Vang0268s00130, Vang08g03320, Vang0016ss00240, Vang04g12740, Vang0796s00030, Vang10g05050, Vang0155s00130, Vang0039ss01320, Vang0293s00180, Vang0378s00030, Vang04g00850, Vang04g09620, Vang0021ss00300, Vang10g06180, Vang0172s00560, Vang10g05530, Vang01g08410, Vang0057ss01210, Vang0022ss03890, Vang03g00050, Vang06g18940, Vang11g03510, Vang0653s00060, Vang03g09870, Vang05g03370,
Vang02g01350, Vang01g14430, Vang10g00480, Vang10g00500, Vang0052ss00280, Vang02g14940, Vang01g00590, Vang0065s00450, Vang01g14650, Vang02g11990, Vang0672s00030, Vang01g06320, Vang0407s00130, Vang04g03530, Vang06g24590, Vang0022ss00120, Vang01g11580, Vang06g24050, Vang0039ss00800, Vang0228s00310, Vang06g03270, Vang08g04080, Vang05g06150, Vang0021ss00940, Vang03g14930,
Vang0033ss01400, Vang0173s00210, Vang06g13250, Vang0057ss00870, Vang06g12130, Vang0374s00230, Vang05g01640, Vang11g14030, Vang11g13850, Vang03g05530, Vang11g02370, Vang03g04430, Vang11g09810, Vang0570s00090, Vang05g09230, Vang0453s00040, Vang09g04480, Vang0057ss01300, Vang0039ss00150, Vang03g15780, Vang07g05260, Vang0255s00270, Vang03g08920, Vang01g18420, Vang04g00680,
Vang01g18710, Vang0126s00360, Vang06g05490, Vang0071ss00340, Vang02g05830, Vang0112s00050, Vang11g11070, Vang03g13700, Vang11g03870, Vang06g15820, Vang0205s00120, Vang03g07320, Vang04g17160, Vang01g07740, Vang0870s00030, Vang10g07020, Vang02g11810, Vang0351s00140, Vang08g06610, Vang03g17110, Vang07g02310, Vang01g11330, Vang0490s00150, Vang0312s00090, Vang1077s00010,
Vang05g00210, Vang0164s00260, Vang2092s00010, Vang11g18560, Vang09g00950, Vang04g12270, Vang01g04680, Vang04g12020, Vang08g01480, Vang0626s00090, Vang01g12920, Vang0045ss00380, Vang0002ss01080, Vang0308s00110, Vang0084s00170, Vang03g00690, Vang11g13380, Vang0137s00110, Vang09g01900, Vang01g15760, Vang08g06400, Vang08g00710, Vang0082s00220, Vang03g02440, Vang0934s00050,
Vang09g07990, Vang06g02630, Vang06g04650, Vang09g07770, Vang03g10700, Vang11g01010, Vang10g02490, Vang05g10110, Vang0069ss00930, Vang02g02560, Vang11g02040, Vang03g00350, Vang03g00520, Vang0021ss02270, Vang0143s00130, Vang02g02500, Vang03g15900, Vang03g13160, Vang0032ss01580, Vang06g19780, Vang06g25480, Vang11g14780, Vang0065s00380, Vang08g03490, Vang06g04010,
Vang0022ss04080, Vang04g07370, Vang0137s00320, Vang11g11270, Vang0011ss00200, Vang03g11490, Vang10g05990, Vang0496s00090, Vang0039ss01140, Vang06g10730, Vang0065s00170, Vang0771s00060, Vang09g05040, Vang0010ss02140, Vang0032ss01990, Vang03g10660, Vang0337s00110, Vang0065s00520, Vang11g06490, Vang06g10590, Vang11g18040, Vang0051s00400, Vang01g07830, Vang06g15070, Vang04g04660,
Vang0372s00040, Vang0057s00520, Vang0549s00010, Vang0452s00090, Vang0039ss00890, Vang0002ss01940, Vang0654s00040, Vang11g06380, Vang04g07320, Vang02g10340, Vang02g14910, Vang03g01450, Vang02g08730, Vang02g10450, Vang11g02290, Vang06g22100, Vang09g00180, Vang0038s00270, Vang0184s00470, Vang1507s00010, Vang06g22170, Vang0397s00180, Vang05g04440, Vang0864s00020, Vang0010ss00790,
Vang06g07640, Vang0045ss01100, Vang0071ss00800, Vang11g04090, Vang02g11800, Vang04g07960, Vang01g04540, Vang0041s00220, Vang05g09040, Vang0030ss00180, Vang04g10250, Vang06g18550, Vang2041s00010, Vang0197s00150, Vang04g16900, Vang0090s00010, Vang0378s00020, Vang05g01410, Vang11g11690, Vang06g20100, Vang0071ss00270, Vang0013ss00980, Vang0196s00070, Vang02g14110, Vang03g16940,
Vang0022ss01020, Vang0022ss02720, Vang0345s00200, Vang0069ss00410, Vang0005s01400, Vang06g25290, Vang11g09920, Vang0002ss00250, Vang01g10000, Vang0483s00090, Vang05g07510, Vang06g20460, Vang05g02500, Vang0347s00010, Vang09g05130, Vang08g03810, Vang05g00960, Vang01g00130, Vang09g08550, Vang04g13040, Vang0254s00180, Vang02g02460, Vang07g07550

Regulon: Vang0022ss02460 targets
